# RNA biosynthesis > transcriptional regulation > bZIP  transcription factor superfamily > TGA transcription factor activity > transcriptional co-activator (BOP)

Organism: Ceratophyllum demersum
Source: MapMan bin assignment (PLAZA 5.0)

Genes assigned to this bin (2):
- CDE08G1468
- CDE09G1300

Identifier: 15.5.4.4.2
Parent bin: RNA biosynthesis > transcriptional regulation > bZIP  transcription factor superfamily > TGA transcription factor activity
